Organism: Pseudomonas reidholzensis. Proteins placed by automatic annotation (unreviewed entries).

Member: enoyl-[acyl-carrier-protein] reductase (NADH) (EC 1.3.1.9); trans-2-enoyl-CoA reductase (NAD(+)) (EC 1.3.1.44). Genes: fabV (CCOS865_00943, A0A383RPY3)
  a 2,3-saturated acyl-[ACP] + NAD(+) = a (2E)-enoyl-[ACP] + NADH + H(+) [RHEA:10240]
  a 2,3-saturated acyl-CoA + NAD(+) = a (2E)-enoyl-CoA + NADH + H(+) [RHEA:18177]
Member: 3-hydroxyacyl-[acyl-carrier-protein] dehydratase (EC 4.2.1.59); trans-2-decenoyl-[acyl-carrier-protein] isomerase (EC 5.3.3.14). Genes: fabA (CCOS865_03353, A0A383RWP1)
  a (3R)-hydroxyacyl-[ACP] = a (2E)-enoyl-[ACP] + H2O [RHEA:13097]
  (3R)-hydroxydecanoyl-[ACP] = (2E)-decenoyl-[ACP] + H2O [RHEA:41860]
  (2E)-decenoyl-[ACP] = (3Z)-decenoyl-[ACP] [RHEA:23568]
Member: 3-oxoacyl-[acyl-carrier-protein] reductase (EC 1.1.1.100). Genes: fabG1 (CCOS865_04293, A0A383RZ25)
  a (3R)-hydroxyacyl-[ACP] + NADP(+) = a 3-oxoacyl-[ACP] + NADPH + H(+) [RHEA:17397]
Member: beta-ketoacyl-[acyl-carrier-protein] synthase I (EC 2.3.1.41). Genes: fabB (CCOS865_03354, A0A383RVZ9)
  a fatty acyl-[ACP] + malonyl-[ACP] + H(+) = a 3-oxoacyl-[ACP] + holo-[ACP] + CO2 [RHEA:22836]
  (3Z)-decenoyl-[ACP] + malonyl-[ACP] + H(+) = 3-oxo-(5Z)-dodecenoyl-[ACP] + holo-[ACP] + CO2 [RHEA:54940]
Member: beta-ketoacyl-[acyl-carrier-protein] synthase I (EC 2.3.1.41); beta-ketoacyl-[acyl-carrier-protein] synthase II (EC 2.3.1.179). Genes: fabF (CCOS865_04291, A0A383RZY3)
  a fatty acyl-[ACP] + malonyl-[ACP] + H(+) = a 3-oxoacyl-[ACP] + holo-[ACP] + CO2 [RHEA:22836]
  (9Z)-hexadecenoyl-[ACP] + malonyl-[ACP] + H(+) = 3-oxo-(11Z)-octadecenoyl-[ACP] + holo-[ACP] + CO2 [RHEA:55040]
Other members. Genes: acpP (CCOS865_04292, A0A383RY90), accB (CCOS865_05057, A0A383S0Q8), kasA (CCOS865_05315, A0A383S2U9), fabF (CCOS865_05312, A0A383S319)

Pathway: fatty acid biosynthesis (lipid metabolism) in Pseudomonas reidholzensis.
